2016505.3 (emmamglass/ProbioticsAndWomensHealth): Histidine metabolism
Organism: Parenemella sanctibonifatiensis
13 reactions and 16 genes.
The model file names no subsystems; reactions are grouped by the subsystem or pathway that their identifiers have in BiGG, VMH, KEGG or MetaCyc, so a group may be only a fragment of its pathway.
Gene identifiers with a prefix, such as sld:T261_0279, appear to be sequence matches in KEGG and can belong to other species.

reaction | equation | compartment | EC | gene rule | PMID
rxn32516_c: Imidazole acetaldehyde:NAD+ oxidoreductase | Imidazole acetaldehyde + H2O + NAD <=> 4-Imidazoleacetate + NADH + 2 H+ | cytosol | 1.2.1.3 | sld:T261_0279 or cva:CVAR_0341 | -
rxn01642_c: 4-imidazolone-5-propanoate amidohydrolase | 4-Imidazolone-5-propanoate + H2O => N-Formimino-L-glutamate | cytosol | 3.5.2.7 | sbd:ATN00_05650 | -
rxn19213_c: Phosphoribosyladenosine Triphosphate:Pyrophosphate Phosphoribosyltransferase | ATP + PRPP => PPi + H+ + Phosphoribosyl-ATP | cytosol | 2.4.2.17 | mph:MLP_17060 | -
rxn19898_c: Phosphoribosyl-Atp Pyrophosphatase | Phosphoribosyl-ATP + H2O => Phosphoribosyl-AMP + PPi + 2 H+ | cytosol | 3.6.1.31 | tfa:BW733_14765 | -
rxn30697_c: 1-(5-phospho-D-ribosyl)-AMP 1,6-hydrolase | H2O + Phosphoribosyl-AMP <=> phosphoribosylformiminoaicar-phosphate | cytosol | 3.5.4.19 | cgrn:4412665_01363 | -
rxn20608_c: 1-(5-Phosphoribosyl)-5-[(5-Phosphoribosylamino)Methylideneamino]Imidazole-4-Carboxamide Ketol-Isomerase | phosphoribosylformiminoaicar-phosphate <=> phosphoribulosylformimino-AICAR-phosphate | cytosol | 5.3.1.16 | dku:Desku_1689 | -
rxn19830_c: GLUTAMIDOTRANS-RXN | L-Glutamine + phosphoribulosylformimino-AICAR-phosphate => L-Glutamate + H+ + D-erythro-imidazol-glycerol-phosphate + AICAR | cytosol | 2.4.2.-, 4.1.3.-, 4.3.2.10 | mgg:MPLG2_1489 or tes:BW730_03225 | -
rxn38148_c: 5-Amino-2-oxopentanoate:2-oxoglutarate aminotransferase | imidazole acetol-phosphate + L-Glutamate <=> L-histidinol-phosphate + 2-Oxoglutarate | cytosol | 2.6.1.9 | prl:BCB70_02355 or cku:UL82_00420 or jme:EEW87_001300 | -
rxn30698_c: HISTIDPHOS-RXN | H2O + L-histidinol-phosphate => L-Histidinol + Phosphate | cytosol | 3.1.3.15 | micg:GJV80_05025 | -
rxn19896_c: Histidinol dehydrogenase | NAD + L-Histidinol <=> NADH + H+ + L-Histidinal | cytosol | 1.1.1.23 | tfa:BW733_16165 | -
rxn19892_c: Histidinal dehydrogenase | L-Histidinal + H2O + NAD <=> NADH + 2 H+ + L-Histidine | cytosol | 1.1.1.23 | tfa:BW733_16165 | -
rxn14097_c: S-adenosyl-L-methionine:L-histidine Nalpha-methyltransferase | L-Histidine + 3 S-Adenosyl-L-methionine <=> Hercynine + 3 S-Adenosyl-homocysteine + 3 H+ | cytosol | 2.1.1.44 | scl:sce7073 | -
rxn30708_c: D-erythro-1-(Imidazol-4-yl)glycerol 3-phosphate hydro-lyase | D-erythro-imidazol-glycerol-phosphate => H2O + imidazole acetol-phosphate | cytosol | 4.2.1.19 | paus:NCTC13651_01364 | -

Genes: prl:BCB70_02355, cku:UL82_00420, jme:EEW87_001300, dku:Desku_1689, paus:NCTC13651_01364, sld:T261_0279, cva:CVAR_0341, mgg:MPLG2_1489, tes:BW730_03225, sbd:ATN00_05650, tfa:BW733_14765, micg:GJV80_05025, scl:sce7073, tfa:BW733_16165, cgrn:4412665_01363, mph:MLP_17060